EMBL GEMs Spiroplasma cantharicola CC 1: Nucleotide Salvage Pathway
Organism: Spiroplasma cantharicola CC 1
61 reactions and 23 genes.
The model file names no subsystems; reactions are grouped by the subsystem or pathway that their identifiers have in BiGG, VMH, KEGG or MetaCyc, so a group may be only a fragment of its pathway.

- AMP + ATP <-> 2 ADP in the cytosol. Adenylate kinase (EC 2.7.4.3), encoded by WP_053946572.1.
- AMP + GTP <-> ADP + GDP in the cytosol. Adentylate kinase (GTP) (EC 2.7.4.4), encoded by WP_053946572.1.
- Adenosine + ATP -> ADP + AMP + H+ in the cytosol. Adenosine kinase (EC 2.7.1.74), encoded by WP_053945932.1 or WP_053946572.1.
- AMP + H2O -> Adenine + Alpha-D-Ribose 5-phosphate in the cytosol. AMP nucleosidase (EC 3.2.2.4), no gene assigned.
- Adenine + 5-Phospho-alpha-D-ribose 1-diphosphate -> AMP + Diphosphate in the cytosol. Adenine phosphoribosyltransferase (EC 2.4.2.8), encoded by WP_053946050.1.
- Adenosine + Phosphate <-> Adenine + Alpha-D-Ribose 1-phosphate in the cytosol. Purine-nucleoside phosphorylase (Adenosine) (EC 2.4.2.1), encoded by WP_083434237.1.
- Deoxyadenosine + Phosphate <-> 2-Deoxy-D-ribose 1-phosphate + Adenine in the cytosol. Purine-nucleoside phosphorylase (Deoxyadenosine) (EC 2.4.2.1), encoded by WP_083434237.1.
- Deoxyuridine + Phosphate <-> 2-Deoxy-D-ribose 1-phosphate + Uracil in the cytosol. Deoxyuridine phosphorylase (EC 2.4.2.4), encoded by WP_053946410.1 or WP_083434237.1.
- Deoxyguanosine + Phosphate <-> 2-Deoxy-D-ribose 1-phosphate + Guanine in the cytosol. Purine-nucleoside phosphorylase (Deoxyguanosine) (EC 2.4.2.4), encoded by WP_083434237.1.
- Deoxyinosine + Phosphate <-> 2-Deoxy-D-ribose 1-phosphate + Hypoxanthine in the cytosol. Purine-nucleoside phosphorylase (Deoxyinosine) (EC 2.4.2.4), encoded by WP_083434237.1.
- Phosphate + Thymidine <-> 2-Deoxy-D-ribose 1-phosphate + Thymine in the cytosol. Thymidine phosphorylase (EC 2.4.2.4), encoded by WP_053946410.1.
- H2O + Hypoxanthine + NAD+ -> H+ + NADH + Xanthine in the cytosol. Hypoxanthine dehydrogenase (EC 1.17.1.4), no gene assigned.
- Phosphate + Xanthosine <-> Alpha-D-Ribose 1-phosphate + Xanthine in the cytosol. Purine-nucleoside phosphorylase (Xanthosine) (EC 2.4.2.1), encoded by WP_083434237.1.
- Guanosine + Phosphate <-> Guanine + Alpha-D-Ribose 1-phosphate in the cytosol. Purine-nucleoside phosphorylase (Guanosine) (EC 2.4.2.15), encoded by WP_083434237.1.
- Guanine + 5-Phospho-alpha-D-ribose 1-diphosphate -> GMP + Diphosphate in the cytosol. Guanine phosphoribosyltransferase (EC 2.4.2.8), encoded by WP_053945732.1 or WP_053945871.1 or WP_053946050.1 or WP_083434234.1.
- ATP + GMP <-> ADP + GDP in the cytosol. Guanylate kinase (GMP:ATP) (EC 2.7.4.8), encoded by WP_053946499.1.
- Inosine + Phosphate <-> Hypoxanthine + Alpha-D-Ribose 1-phosphate in the cytosol. Purine-nucleoside phosphorylase (Inosine) (EC 2.4.2.15), encoded by WP_083434237.1.
- Hypoxanthine + 5-Phospho-alpha-D-ribose 1-diphosphate -> IMP + Diphosphate in the cytosol. Hypoxanthine phosphoribosyltransferase (Hypoxanthine) (EC 2.4.2.8), encoded by WP_053945732.1 or WP_053945871.1 or WP_083434234.1.
- H2O + IMP -> Inosine + Phosphate in the cytosol. 5'-nucleotidase (IMP) (EC 3.1.3.5), no gene assigned.
- Phosphate + Uridine <-> Alpha-D-Ribose 1-phosphate + Uracil in the cytosol. Pyrimidine-nucleoside phosphorylase (uracil) (EC 2.4.2.3), encoded by WP_053946410.1.
- 5-Phospho-alpha-D-ribose 1-diphosphate + Uracil -> Diphosphate + UMP in the cytosol. Uracil phosphoribosyltransferase (EC 2.4.2.9), encoded by WP_053945739.1.
- ATP + UMP <-> ADP + UDP in the cytosol. UMP kinase (EC 2.7.4.4), encoded by WP_053945922.1 or WP_083434191.1.
- 5-Phospho-alpha-D-ribose 1-diphosphate + Xanthine -> Diphosphate + Xanthosine 5'-phosphate in the cytosol. Xanthine phosphoribosyltransferase (EC 2.4.2.8), encoded by WP_053945732.1.
- ATP + H+ + H2O -> ITP + Ammonium in the cytosol. ATP amine hydrolysis (spontaneous) (EC 3.5.4.18), spontaneous (no gene).
- AMP + ITP <-> ADP + IDP in the cytosol. Adentylate kinase (ITP), encoded by WP_053946572.1.
- H2O + ITP -> H+ + IDP + Phosphate in the cytosol. Nucleoside-triphosphatase (ITP) (EC 3.6.1.5), encoded by WP_053946493.1.
- H2O + ITP -> H+ + IMP + Diphosphate in the cytosol. Nucleoside triphosphate pyrophosphorylase (itp) (EC 3.6.1.8), encoded by WP_053946036.1.
- CMP + H2O -> Cytosine + Alpha-D-Ribose 5-phosphate in the cytosol. CMP nucleosidase (EC 3.2.2.10), no gene assigned.
- Cytidine + H+ + H2O -> Ammonium + Uridine in the cytosol. Cytidine deaminase (EC 3.5.4.5), encoded by WP_053946391.1.
- ATP + Uridine -> ADP + H+ + UMP in the cytosol. Uridine kinase  ATPUridine (EC 2.7.1.48), encoded by WP_053946144.1.
- GTP + Uridine -> GDP + H+ + UMP in the cytosol. Uridine kinase (GTP:Uridine) (EC 2.7.1.48), encoded by WP_053946144.1.
- ATP + Cytidine -> ADP + CMP + H+ in the cytosol. ATP:cytidine 5'-phosphotransferase (EC 2.7.1.48), encoded by WP_053946144.1.
- Cytidine + GTP -> CMP + GDP + H+ in the cytosol. Cytidine kinase (GTP) (EC 2.7.1.48), encoded by WP_053946144.1.
- ATP + CMP <-> ADP + CDP in the cytosol. Cytidylate kinase (CMP) (EC 2.7.4.25), encoded by WP_083434191.1.
- CDP + Reduced thioredoxin -> DCDP + H2O + Oxidized thioredoxin in the cytosol. Ribonucleoside-diphosphate reductase (CDP) (EC 1.17.4.1), encoded by WP_053945788.1 and WP_083434185.1.
- ATP + DCMP <-> ADP + DCDP in the cytosol. Cytidylate kinase (dCMP) (EC 2.7.4.25), encoded by WP_083434191.1.
- ATP + DAMP <-> ADP + DADP in the cytosol. Deoxyadenylate kinase (EC 2.7.4.3), encoded by WP_053946572.1.
- ATP + DGMP <-> ADP + DGDP in the cytosol. Deoxyguanylate kinase (dGMP:ATP) (EC 2.7.4.8), encoded by WP_053946499.1.
- ATP + Deoxyuridine -> ADP + DUMP + H+ in the cytosol. Deoxyuridine kinase (ATP:Deoxyuridine) (EC 2.7.1.21), encoded by WP_083434244.1.
- DUMP + 5,10-Methylenetetrahydrofolate -> 7,8-Dihydrofolate + DTMP in the cytosol. Thymidylate synthase (EC 2.1.1.45), encoded by WP_053946413.1.
- ATP + DTMP <-> ADP + DTDP in the cytosol. DTMP kinase (EC 2.7.4.9), encoded by WP_053945702.1.
- ATP + DTDP <-> ADP + DTTP in the cytosol. Nucleoside-diphosphate kinase (ATP:dTDP) (EC 2.7.4.6), no gene assigned.
- ATP + DUMP <-> ADP + DUDP in the cytosol. Uridylate kinase (dUMP) (EC 2.7.4.9), encoded by WP_053945702.1 or WP_053945922.1 or WP_083434191.1.
- ATP + DUDP <-> ADP + DUTP in the cytosol. Nucleoside-diphosphate kinase (ATP:dUDP) (EC 2.7.4.6), no gene assigned.
- ATP + Guanosine -> ADP + GMP + H+ in the cytosol. Guanosine kinase (EC 2.7.1.73), no gene assigned.
- GTP + H+ + H2O -> Ammonium + XTP in the cytosol. GTP amine hydrolysis (spontaneous), spontaneous (no gene).
- H2O + XTP -> H+ + Diphosphate + Xanthosine 5'-phosphate in the cytosol. Nucleoside triphosphate pyrophosphorylase (xtp) (EC 3.6.1.66), encoded by WP_053946036.1.
- ATP + H+ + Nicotinate D-ribonucleotide <-> Deamino-NAD+ + Diphosphate in the cytosol. Nicotinate-nucleotide adenylyltransferase (EC 2.7.7.18), encoded by WP_053946365.1.
- DAMP + H2O -> Deoxyadenosine + Phosphate in the cytosol. 5'-nucleotidase (dAMP) (EC 3.1.3.89), no gene assigned.
- Deoxyadenosine + H+ + H2O -> Deoxyinosine + Ammonium in the cytosol. Deoxyadenosine deaminase (EC 3.5.4.4), no gene assigned.
- DGMP + H2O -> Deoxyguanosine + Phosphate in the cytosol. 5'-nucleotidase (dGMP) (EC 3.1.3.89), no gene assigned.
- GTP + H2O -> GDP + H+ + Phosphate in the cytosol. Nucleoside-triphosphatase (GTP) (EC 3.6.5.6), encoded by WP_053946493.1.
- CTP + H2O -> CDP + H+ + Phosphate in the cytosol. Nucleoside-triphosphatase (CTP) (EC 3.6.1.5), encoded by WP_053946493.1.
- H+ + Phosphoenolpyruvate + UDP -> Pyruvate + UTP in the cytosol. Pyruvate kinase(2) (EC 2.7.1.40), no gene assigned.
- Reduced thioredoxin + UTP -> DUTP + H2O + Oxidized thioredoxin in the cytosol. Ribonucleoside triphosphate reductase  UTP (EC 1.17.4.2), encoded by WP_053945818.1.
- GDP + Reduced thioredoxin -> DGDP + H2O + Oxidized thioredoxin in the cytosol. Ribonucleoside-diphosphate reductase (GDP) (EC 1.17.4.1), encoded by WP_053945788.1 and WP_083434185.1.
- ATP + Reduced thioredoxin -> DATP + H2O + Oxidized thioredoxin in the cytosol. Ribonucleoside triphosphate reductase  ATP (EC 1.17.4.2), encoded by WP_053945818.1.
- GTP + Reduced thioredoxin -> DGTP + H2O + Oxidized thioredoxin in the cytosol. Ribonucleoside triphosphate reductase  GTP (EC 1.17.4.2), encoded by WP_053945818.1.
- CTP + Reduced thioredoxin -> DCTP + H2O + Oxidized thioredoxin in the cytosol. Ribonucleoside triphosphate reductase  CTP (EC 1.17.4.2), encoded by WP_053945818.1.
- ATP + Thymidine -> ADP + DTMP + H+ in the cytosol. Thymidine kinase (ATP:thymidine) (EC 2.7.1.21), encoded by WP_083434244.1.
- H2O + Xanthosine -> D-Ribose + Xanthine in the cytosol. Xanthosine hydrolase (EC 3.2.2.1), no gene assigned.

Genes: WP_053946572.1, WP_053945932.1, WP_053946050.1, WP_053946391.1, WP_053946144.1, WP_083434191.1, WP_053946499.1, WP_053945702.1, WP_083434244.1, WP_053946410.1, WP_083434237.1, WP_053945732.1, WP_053945871.1, WP_083434234.1, WP_053946365.1, WP_053946493.1, WP_053946036.1, WP_053945788.1, WP_083434185.1, WP_053945818.1, WP_053946413.1, WP_053945922.1, WP_053945739.1